Organism: Macaca mulatta

Receptors in cell-cell communication lists:
KIR3DL12: listed by ConnectomeDB2025; inferred from the human pair; PMID 38657602

Ligand: IGSF8